Valine, leucine and isoleucine degradation - Cynoglossus semilaevis (tongue sole)
KEGG pathway csem00280
Organism: Cynoglossus semilaevis (tongue sole) (Eukaryotes > Animals > Fishes > other Teleostei)
Projected from a reference pathway through KEGG orthologs, so not all of it need apply to this organism.
Class: Metabolism > Amino acid metabolism

[Leucine degradation, leucine => acetoacetate + acetyl-CoA (module M00036, complete in this genome)]
1) L-Leucine <=> 4-Methyl-2-oxopentanoate. L-Leucine + 2-Oxoglutarate <=> 4-Methyl-2-oxopentanoate + L-Glutamate (R01090, EC 2.6.1.42). Catalysed by branched-chain amino acid aminotransferase: bcat2 (103392550).
2) 4-Methyl-2-oxopentanoate + Enzyme N6-(lipoyl)lysine => [Dihydrolipoyllysine-residue (2-methylpropanoyl)transferase] S-(3-methylbutanoyl)dihydrolipoyllysine. 4-Methyl-2-oxopentanoate + Thiamin diphosphate <=> 3-Methyl-1-hydroxybutyl-ThPP + CO2 (R07601, EC 1.2.4.4). Catalysed by 2-oxoisovalerate dehydrogenase E1 component subunit alpha: bckdha (103377990); 2-oxoisovalerate dehydrogenase E1 component subunit beta: bckdhb (103388676). Then: 3-Methyl-1-hydroxybutyl-ThPP + Enzyme N6-(lipoyl)lysine <=> [Dihydrolipoyllysine-residue (2-methylpropanoyl)transferase] S-(3-methylbutanoyl)dihydrolipoyllysine + Thiamin diphosphate (R07602, EC 1.2.4.4). Catalysed by 2-oxoisovalerate dehydrogenase E1 component subunit alpha: bckdha; 2-oxoisovalerate dehydrogenase E1 component subunit beta: bckdhb.
3) [Dihydrolipoyllysine-residue (2-methylpropanoyl)transferase] S-(3-methylbutanoyl)dihydrolipoyllysine => 3-Methylbutanoyl-CoA + Enzyme N6-(dihydrolipoyl)lysine. 3-Methylbutanoyl-CoA + Enzyme N6-(dihydrolipoyl)lysine <=> CoA + [Dihydrolipoyllysine-residue (2-methylpropanoyl)transferase] S-(3-methylbutanoyl)dihydrolipoyllysine (R04097, EC 2.3.1.168). Catalysed by 2-oxoisovalerate dehydrogenase E2 component (dihydrolipoyl transacylase): dbt (103398630).
4) Enzyme N6-(dihydrolipoyl)lysine => Enzyme N6-(lipoyl)lysine. Enzyme N6-(dihydrolipoyl)lysine + NAD+ <=> Enzyme N6-(lipoyl)lysine + NADH + H+ (R07618, EC 1.8.1.4). Catalysed by dihydrolipoyl dehydrogenase: dld (103379900).
5) From the product of step 3: 3-Methylbutanoyl-CoA => 3-Methylcrotonyl-CoA. 3-Methylbutanoyl-CoA + FAD <=> 3-Methylcrotonyl-CoA + FADH2 (R04095, EC 1.3.8.4, 1.3.8.7). Catalysed by acyl-CoA dehydrogenase: acadm (103396705); isovaleryl-CoA dehydrogenase: ivd (103377471).
6) 3-Methylcrotonyl-CoA => 3-Methylglutaconyl-CoA. ATP + 3-Methylcrotonyl-CoA + HCO3- <=> ADP + Orthophosphate + 3-Methylglutaconyl-CoA (R04138, EC 6.4.1.4). Catalysed by 3-methylcrotonyl-CoA carboxylase alpha subunit: mccc1 (103396597); 3-methylcrotonyl-CoA carboxylase beta subunit: mccc2 (103397918), 103399726.
7) 3-Methylglutaconyl-CoA <=> (S)-3-Hydroxy-3-methylglutaryl-CoA. (S)-3-Hydroxy-3-methylglutaryl-CoA <=> 3-Methylglutaconyl-CoA + H2O (R02085, EC 4.2.1.18). Catalysed by methylglutaconyl-CoA hydratase: auh (103389850).
8) (S)-3-Hydroxy-3-methylglutaryl-CoA => Acetoacetate. (S)-3-Hydroxy-3-methylglutaryl-CoA <=> Acetyl-CoA + Acetoacetate (R01360, EC 4.1.3.4). Catalysed by hydroxymethylglutaryl-CoA lyase: hmgcl (103384578), hmgcll1 (103387446).

[Propanoyl-CoA metabolism, propanoyl-CoA => succinyl-CoA (module M00741, complete in this genome)]
1) Propanoyl-CoA => (S)-Methylmalonyl-CoA. ATP + Propanoyl-CoA + HCO3- <=> ADP + Orthophosphate + (S)-Methylmalonyl-CoA (R01859, EC 6.4.1.3). Catalysed by propionyl-CoA carboxylase alpha subunit: pcca (103387712); propionyl-CoA carboxylase beta subunit: pccb (103379014).
2) (S)-Methylmalonyl-CoA <=> (R)-Methylmalonyl-CoA. (R)-Methylmalonyl-CoA <=> (S)-Methylmalonyl-CoA (R02765, EC 5.1.99.1). Catalysed by methylmalonyl-CoA/ethylmalonyl-CoA epimerase: mcee (103378709).
3) (R)-Methylmalonyl-CoA <=> Succinyl-CoA (R00833, EC 5.4.99.2). Catalysed by methylmalonyl-CoA mutase: mmut (103381063).

[Further reactions]
  3-Methyl-2-oxobutanoic acid + Thiamin diphosphate => 2-Methyl-1-hydroxypropyl-ThPP. 3-Methyl-2-oxobutanoic acid + Thiamin diphosphate <=> 2-Methyl-1-hydroxypropyl-ThPP + CO2 (R07599, EC 1.2.4.4). Catalysed by 2-oxoisovalerate dehydrogenase E1 component subunit alpha: bckdha; 2-oxoisovalerate dehydrogenase E1 component subunit beta: bckdhb.
  2-Methyl-1-hydroxypropyl-ThPP + Enzyme N6-(lipoyl)lysine <=> [Dihydrolipoyllysine-residue (2-methylpropanoyl)transferase] S-(2-methylpropanoyl)dihydrolipoyllysine + Thiamin diphosphate (R07600, EC 1.2.4.4). Catalysed by 2-oxoisovalerate dehydrogenase E1 component subunit alpha: bckdha; 2-oxoisovalerate dehydrogenase E1 component subunit beta: bckdhb.
  (S)-3-Methyl-2-oxopentanoic acid + Thiamin diphosphate => 2-Methyl-1-hydroxybutyl-ThPP. (S)-3-Methyl-2-oxopentanoic acid + Thiamin diphosphate <=> 2-Methyl-1-hydroxybutyl-ThPP + CO2 (R07603, EC 1.2.4.4). Catalysed by 2-oxoisovalerate dehydrogenase E1 component subunit alpha: bckdha; 2-oxoisovalerate dehydrogenase E1 component subunit beta: bckdhb.
  Enzyme N6-(lipoyl)lysine + 2-Methyl-1-hydroxybutyl-ThPP => [Dihydrolipoyllysine-residue (2-methylpropanoyl)transferase] S-(2-methylbutanoyl)dihydrolipoyllysine + Thiamin diphosphate. 2-Methyl-1-hydroxybutyl-ThPP + Enzyme N6-(lipoyl)lysine <=> [Dihydrolipoyllysine-residue (2-methylpropanoyl)transferase] S-(2-methylbutanoyl)dihydrolipoyllysine + Thiamin diphosphate (R07604, EC 1.2.4.4). Catalysed by 2-oxoisovalerate dehydrogenase E1 component subunit alpha: bckdha; 2-oxoisovalerate dehydrogenase E1 component subunit beta: bckdhb.
  [Dihydrolipoyllysine-residue (2-methylpropanoyl)transferase] S-(2-methylbutanoyl)dihydrolipoyllysine => (S)-2-Methylbutanoyl-CoA + Enzyme N6-(dihydrolipoyl)lysine. (S)-2-Methylbutanoyl-CoA + Enzyme N6-(dihydrolipoyl)lysine <=> CoA + [Dihydrolipoyllysine-residue (2-methylpropanoyl)transferase] S-(2-methylbutanoyl)dihydrolipoyllysine (R03174, EC 2.3.1.168). Catalysed by 2-oxoisovalerate dehydrogenase E2 component (dihydrolipoyl transacylase): dbt.
  (S)-2-Methylbutanoyl-CoA => 2-Methylbut-2-enoyl-CoA. (S)-2-Methylbutanoyl-CoA + Acceptor <=> 2-Methylbut-2-enoyl-CoA + Reduced acceptor (R03172, EC 1.3.8.1, 1.3.8.5, 1.3.8.7). Catalysed by butyryl-CoA dehydrogenase: acads (103389931); acyl-CoA dehydrogenase: acadm; short-chain 2-methylacyl-CoA dehydrogenase: acadsb (103381955).
  2-Methylbut-2-enoyl-CoA => (2S,3S)-3-Hydroxy-2-methylbutanoyl-CoA. (2S,3S)-3-Hydroxy-2-methylbutanoyl-CoA <=> 2-Methylbut-2-enoyl-CoA + H2O (R04204, EC 4.2.1.17). Catalysed by enoyl-CoA hydratase: echs1 (103387345); enoyl-CoA hydratase / 3-hydroxyacyl-CoA dehydrogenase / 3,2-trans-enoyl-CoA isomerase: ehhadh (103392204); enoyl-CoA hydratase / long-chain 3-hydroxyacyl-CoA dehydrogenase: hadhab (103380450).
  (2S,3S)-3-Hydroxy-2-methylbutanoyl-CoA <=> 2-Methylacetoacetyl-CoA. (2S,3S)-3-Hydroxy-2-methylbutanoyl-CoA + NAD+ <=> 2-Methylacetoacetyl-CoA + NADH + H+ (R04203, EC 1.1.1.178, 1.1.1.35). Catalysed by 3-hydroxyacyl-CoA dehydrogenase: 103384097, 103384099; enoyl-CoA hydratase / 3-hydroxyacyl-CoA dehydrogenase / 3,2-trans-enoyl-CoA isomerase: ehhadh; 3-hydroxyacyl-CoA dehydrogenase / 3-hydroxy-2-methylbutyryl-CoA dehydrogenase: hsd17b10 (103385214).
  2-Methylacetoacetyl-CoA => Propanoyl-CoA + Acetyl-CoA. Propanoyl-CoA + Acetyl-CoA <=> CoA + 2-Methylacetoacetyl-CoA (R00927, EC 2.3.1.16). Catalysed by acetyl-CoA acyltransferase 2: 103397146, acaa2 (103397771); acetyl-CoA acyltransferase: hadhb (103381162); acetyl-CoA acyltransferase 1: acaa1 (103383387).
  Acetyl-CoA <=> Acetoacetyl-CoA. 2 Acetyl-CoA <=> CoA + Acetoacetyl-CoA (R00238, EC 2.3.1.16, 2.3.1.9). Catalysed by acetyl-CoA C-acetyltransferase: acat2 (103380968), acat1 (103394803); acetyl-CoA acyltransferase 2: 103397146, acaa2; acetyl-CoA acyltransferase: hadhb; acetyl-CoA acyltransferase 1: acaa1.
  Acetyl-CoA + Acetoacetyl-CoA => (S)-3-Hydroxy-3-methylglutaryl-CoA. (S)-3-Hydroxy-3-methylglutaryl-CoA + CoA <=> Acetyl-CoA + H2O + Acetoacetyl-CoA (R01978, EC 2.3.3.10). Catalysed by hydroxymethylglutaryl-CoA synthase: hmgcs1 (103389147).
  [Dihydrolipoyllysine-residue (2-methylpropanoyl)transferase] S-(2-methylpropanoyl)dihydrolipoyllysine => 2-Methylpropanoyl-CoA + Enzyme N6-(dihydrolipoyl)lysine. 2-Methylpropanoyl-CoA + Enzyme N6-(dihydrolipoyl)lysine <=> CoA + [Dihydrolipoyllysine-residue (2-methylpropanoyl)transferase] S-(2-methylpropanoyl)dihydrolipoyllysine (R02662, EC 2.3.1.168). Catalysed by 2-oxoisovalerate dehydrogenase E2 component (dihydrolipoyl transacylase): dbt.
  2-Methylpropanoyl-CoA => 2-Methylprop-2-enoyl-CoA. 2-Methylpropanoyl-CoA + Acceptor <=> 2-Methylprop-2-enoyl-CoA + Reduced acceptor (R02661, EC 1.3.8.1, 1.3.8.5, 1.3.8.7, 1.3.99.-). Catalysed by butyryl-CoA dehydrogenase: acads; acyl-CoA dehydrogenase: acadm; short-chain 2-methylacyl-CoA dehydrogenase: acadsb; isobutyryl-CoA dehydrogenase: acad8 (103378297).
  2-Methylprop-2-enoyl-CoA => (S)-3-Hydroxyisobutyryl-CoA. 2-Methylprop-2-enoyl-CoA + H2O <=> (S)-3-Hydroxyisobutyryl-CoA (R04224, EC 4.2.1.17). Catalysed by enoyl-CoA hydratase: echs1; enoyl-CoA hydratase / 3-hydroxyacyl-CoA dehydrogenase / 3,2-trans-enoyl-CoA isomerase: ehhadh; enoyl-CoA hydratase / long-chain 3-hydroxyacyl-CoA dehydrogenase: hadhab.
  (S)-3-Hydroxyisobutyryl-CoA => (S)-3-Hydroxyisobutyrate. (S)-3-Hydroxyisobutyryl-CoA + H2O <=> CoA + (S)-3-Hydroxyisobutyrate (R05064, EC 3.1.2.4). Catalysed by 3-hydroxyisobutyryl-CoA hydrolase: hibch (103392392).
  (S)-3-Hydroxyisobutyrate <=> (S)-Methylmalonate semialdehyde. (S)-3-Hydroxyisobutyrate + NAD+ <=> (S)-Methylmalonate semialdehyde + NADH + H+ (R05066, EC 1.1.1.31). Catalysed by 3-hydroxyisobutyrate dehydrogenase: hibadhb (103388422), hibadha (103394224).
  (S)-Methylmalonate semialdehyde => Methylmalonate. (S)-Methylmalonate semialdehyde + NAD+ + H2O <=> Methylmalonate + NADH + H+ (R03869, EC 1.2.1.3). Catalysed by aldehyde dehydrogenase (NAD+): 103377642, aldh3a2a (103377643), aldh2 (103388719), aldh16a1 (103393714), aldh3a2b (103395474); aldehyde dehydrogenase family 9 member A1: aldh9a1b (103395824), 103398401; aldehyde dehydrogenase family 7 member A1: aldh7a1 (103393055).
  Methylmalonate => (R)-Methylmalonyl-CoA. Methylmalonate + CoA + ATP <=> (R)-Methylmalonyl-CoA + AMP + Diphosphate (R03383, EC 6.2.1.-). Catalysed by malonyl-CoA/methylmalonyl-CoA synthetase: acsf3 (103378655).
  3-Methylcrotonyl-CoA <=> 3-Hydroxyisovaleryl-CoA. 3-Hydroxyisovaleryl-CoA <=> 3-Methylcrotonyl-CoA + H2O (R04137, EC 4.2.1.17). Catalysed by enoyl-CoA hydratase: echs1; enoyl-CoA hydratase / 3-hydroxyacyl-CoA dehydrogenase / 3,2-trans-enoyl-CoA isomerase: ehhadh; enoyl-CoA hydratase / long-chain 3-hydroxyacyl-CoA dehydrogenase: hadhab.
  Acetoacetate <=> Acetoacetyl-CoA. Succinyl-CoA + Acetoacetate <=> Succinate + Acetoacetyl-CoA (R00410, EC 2.8.3.5). Catalysed by 3-oxoacid CoA-transferase: oxct1a (103397683).
  Acetoacetate => Acetoacetyl-CoA. ATP + Acetoacetate + CoA <=> AMP + Diphosphate + Acetoacetyl-CoA (R01357, EC 6.2.1.16). Catalysed by acetoacetyl-CoA synthetase: aacs (103397929).
  L-Valine <=> 3-Methyl-2-oxobutanoic acid. L-Valine + 2-Oxoglutarate <=> 3-Methyl-2-oxobutanoic acid + L-Glutamate (R01214, EC 2.6.1.42). Catalysed by branched-chain amino acid aminotransferase: bcat2.
  (R)-3-Amino-2-methylpropanoate <=> 2-Methyl-3-oxopropanoate. (R)-3-Amino-2-methylpropanoate + Pyruvate <=> 2-Methyl-3-oxopropanoate + L-Alanine (R02050, EC 2.6.1.40). Catalysed by alanine-glyoxylate transaminase / (R)-3-amino-2-methylpropionate-pyruvate transaminase: agxt2 (103390290).
  2-Methyl-3-oxopropanoate => Propanoyl-CoA. 2-Methyl-3-oxopropanoate + CoA + NAD+ <=> Propanoyl-CoA + CO2 + NADH + H+ (R00922, EC 1.2.1.27). Catalysed by malonate-semialdehyde dehydrogenase (acetylating) / methylmalonate-semialdehyde dehydrogenase: aldh6a1 (103381015).
  L-Isoleucine => (S)-3-Methyl-2-oxopentanoic acid. L-Isoleucine + H2O + Oxygen <=> (S)-3-Methyl-2-oxopentanoic acid + Ammonia + Hydrogen peroxide (R02197, EC 1.4.3.2). Catalysed by L-amino-acid oxidase: il4i1 (103377764).
  L-Isoleucine <=> (S)-3-Methyl-2-oxopentanoic acid. L-Isoleucine + 2-Oxoglutarate <=> (S)-3-Methyl-2-oxopentanoic acid + L-Glutamate (R02199, EC 2.6.1.42). Catalysed by branched-chain amino acid aminotransferase: bcat2.
  L-3-Aminoisobutanoate <=> (S)-Methylmalonate semialdehyde. L-3-Aminoisobutanoate + 2-Oxoglutarate <=> (S)-Methylmalonate semialdehyde + L-Glutamate (R04188, EC 2.6.1.22). Catalysed by 4-aminobutyrate aminotransferase / (S)-3-amino-2-methylpropionate transaminase: abat (103393512).

[Compounds on the reference map, across all species]
Acetyl-CoA; Thiamin diphosphate; Succinyl-CoA; Propanoyl-CoA; L-Leucine; 3-Methyl-2-oxobutanoic acid; Acetoacetate; L-Valine; 4-Methyl-2-oxopentanoate; Acetoacetyl-CoA; 2-Methyl-3-oxopropanoate; (S)-3-Hydroxy-3-methylglutaryl-CoA; L-Isoleucine; 2-Methylpropanoyl-CoA; (S)-3-Methyl-2-oxopentanoic acid; (S)-Methylmalonyl-CoA; (R)-3-Amino-2-methylpropanoate; (R)-Methylmalonyl-CoA; Methylmalonate; 3-Methylbutanoyl-CoA; 3-Methylcrotonyl-CoA; 3-Methylglutaconyl-CoA; L-3-Aminoisobutanoate; 2-Methylacetoacetyl-CoA; 2-Methylbut-2-enoyl-CoA; 2-Methylprop-2-enoyl-CoA; (2S,3S)-3-Hydroxy-2-methylbutanoyl-CoA; Branched chain fatty acid; 3-Hydroxyisovaleryl-CoA; (S)-3-Hydroxyisobutyryl-CoA; (S)-3-Hydroxyisobutyrate; (S)-Methylmalonate semialdehyde; Enzyme N6-(lipoyl)lysine; Enzyme N6-(dihydrolipoyl)lysine; 3-Methyl-1-hydroxybutyl-ThPP; [Dihydrolipoyllysine-residue (2-methylpropanoyl)transferase] S-(3-methylbutanoyl)dihydrolipoyllysine; 2-Methyl-1-hydroxypropyl-ThPP; [Dihydrolipoyllysine-residue (2-methylpropanoyl)transferase] S-(2-methylpropanoyl)dihydrolipoyllysine; 2-Methyl-1-hydroxybutyl-ThPP; [Dihydrolipoyllysine-residue (2-methylpropanoyl)transferase] S-(2-methylbutanoyl)dihydrolipoyllysine; (S)-2-Methylbutanoyl-CoA; 3-Hydroxyisovalerate

[Modules complete in this genome]
  Leucine degradation, leucine => acetoacetate + acetyl-CoA (M00036)
  Propanoyl-CoA metabolism, propanoyl-CoA => succinyl-CoA (M00741)

[Related pathways]
  Citrate cycle (TCA cycle); Pyrimidine metabolism; Valine, leucine and isoleucine biosynthesis; Propanoate metabolism; Terpenoid backbone biosynthesis
